# Protein homeostasis > ubiquitin-proteasome system > ubiquitin-fold protein deconjugation > RUB deconjugation > COP9 signalosome complex > component CSN2

Organism: Panicum hallii
Source: MapMan bin assignment (PLAZA 5.0)

Genes assigned to this bin (1):
- Pahal.5G410100

Identifier: 19.2.3.3.1.2
Parent bin: Protein homeostasis > ubiquitin-proteasome system > ubiquitin-fold protein deconjugation > RUB deconjugation > COP9 signalosome complex
